Glutathione metabolism in Rostratula benghalensis

Class: Sulfur metabolism. Proteins placed by automatic annotation (unreviewed entries).

Member: gamma-glutamyltransferase (EC 2.3.2.2); glutathione gamma-glutamate hydrolase (EC 3.4.19.13). Genes: Ggt7 (ROSBEN_R14477, A0A7L0DD07)
  an N-terminal (5-L-glutamyl)-[peptide] + an alpha-amino acid = 5-L-glutamyl amino acid + an N-terminal L-alpha-aminoacyl-[peptide] [RHEA:23904]
  an S-substituted glutathione + H2O = an S-substituted L-cysteinylglycine + L-glutamate [RHEA:59468]
  glutathione + H2O = L-cysteinylglycine + L-glutamate [RHEA:28807]
Member: glutathione gamma-glutamate hydrolase (EC 3.4.19.13); gamma-glutamyltransferase (EC 2.3.2.2). Genes: Ggt1 (ROSBEN_R07297, A0A7L0CMV7)
  an S-substituted glutathione + H2O = an S-substituted L-cysteinylglycine + L-glutamate [RHEA:59468]
  an N-terminal (5-L-glutamyl)-[peptide] + an alpha-amino acid = 5-L-glutamyl amino acid + an N-terminal L-alpha-aminoacyl-[peptide] [RHEA:23904]
  glutathione + H2O = L-cysteinylglycine + L-glutamate [RHEA:28807]
Member: glutathione gamma-glutamate hydrolase (EC 3.4.19.13); gamma-glutamyltransferase (EC 2.3.2.2); leukotriene-C4 hydrolase (EC 3.4.19.14). Genes: Ggt5 (ROSBEN_R11915, A0A7L0CL04)
  an S-substituted glutathione + H2O = an S-substituted L-cysteinylglycine + L-glutamate [RHEA:59468]
  an N-terminal (5-L-glutamyl)-[peptide] + an alpha-amino acid = 5-L-glutamyl amino acid + an N-terminal L-alpha-aminoacyl-[peptide] [RHEA:23904]
  glutathione + H2O = L-cysteinylglycine + L-glutamate [RHEA:28807]
  leukotriene C4 + H2O = leukotriene D4 + L-glutamate [RHEA:31563]
  S-[(2E,6E,10E)-geranylgeranyl]-L-glutathione + H2O = S-[(2E,6E,10E)-geranylgeranyl]-L-cysteinylglycine + L-glutamate [RHEA:65120]
